Lipoprotein biosynthesis (signal peptide cleavage) in Thermodesulfitimonas autotrophica

Class: Protein modification. Proteins placed by automatic annotation (unreviewed entries).

Other members. Genes: lspA (EDD75_0816, A0A3N5ANQ6)
